# OPUNC02G02000 targets

Organism: Oryza punctata
Source: PlantRegMap
Method: promoter scan with the factor's binding motif, no further support

Genes with the motif in their promoter (1207):
EPlOPUG00000000032, EPlOPUG00000000066, EPlOPUG00000000083, EPlOPUG00000000209, EPlOPUG00000000295, EPlOPUG00000000398, EPlOPUG00000000399, EPlOPUG00000000457, EPlOPUG00000000504, EPlOPUG00000000572, EPlOPUG00000000659, EPlOPUG00000000666, EPlOPUG00000000667, EPlOPUG00000000668, EPlOPUG00000000724, EPlOPUG00000000749, EPlOPUG00000000958, EPlOPUG00000000959, EPlOPUG00000000972, EPlOPUG00000000998, EPlOPUG00000000999, EPlOPUG00000001000, EPlOPUG00000001003, EPlOPUG00000001041, EPlOPUG00000001072,
EPlOPUG00000001209, EPlOPUG00000001232, EPlOPUG00000001250, EPlOPUG00000001251, EPlOPUG00000001350, EPlOPUG00000001443, EPlOPUG00000001477, EPlOPUG00000001539, EPlOPUG00000001579, EPlOPUG00000001808, EPlOPUG00000001809, EPlOPUG00000001860, EPlOPUG00000002020, EPlOPUG00000002021, EPlOPUG00000002034, EPlOPUG00000002037, EPlOPUG00000002107, EPlOPUG00000002341, EPlOPUG00000002355, EPlOPUG00000002425, EPlOPUG00000002428, EPlOPUG00000002451, EPlOPUG00000002469, EPlOPUG00000002470, EPlOPUG00000002505,
EPlOPUG00000002638, EPlOPUG00000002733, EPlOPUG00000002774, EPlOPUG00000002790, EPlOPUG00000002795, EPlOPUG00000002813, EPlOPUG00000002896, EPlOPUG00000002897, EPlOPUG00000002906, EPlOPUG00000002912, EPlOPUG00000002935, EPlOPUG00000002998, EPlOPUG00000003005, EPlOPUG00000003069, EPlOPUG00000003104, EPlOPUG00000003204, EPlOPUG00000003243, EPlOPUG00000003245, EPlOPUG00000003272, EPlOPUG00000003339, EPlOPUG00000003493, EPlOPUG00000003514, EPlOPUG00000003516, EPlOPUG00000003558, EPlOPUG00000003597,
EPlOPUG00000003633, EPlOPUG00000003634, EPlOPUG00000003716, EPlOPUG00000003780, EPlOPUG00000003842, EPlOPUG00000003970, EPlOPUG00000004267, EPlOPUG00000004285, EPlOPUG00000004332, EPlOPUG00000004361, EPlOPUG00000004367, EPlOPUG00000004584, EPlOPUG00000004734, EPlOPUG00000004821, EPlOPUG00000004845, EPlOPUG00000004907, EPlOPUG00000005004, EPlOPUG00000005105, EPlOPUG00000005148, EPlOPUG00000005169, GATB, LSM1, MED10, OPUNC01G00340, OPUNC01G00490,
OPUNC01G01250, OPUNC01G01320, OPUNC01G01610, OPUNC01G02150, OPUNC01G02460, OPUNC01G02620, OPUNC01G02820, OPUNC01G02970, OPUNC01G03030, OPUNC01G03060, OPUNC01G03090, OPUNC01G03120, OPUNC01G04180, OPUNC01G04320, OPUNC01G05170, OPUNC01G05190, OPUNC01G05210, OPUNC01G05240, OPUNC01G05520, OPUNC01G05580, OPUNC01G05860, OPUNC01G06150, OPUNC01G06320, OPUNC01G06390, OPUNC01G07180,
OPUNC01G07220, OPUNC01G07600, OPUNC01G07790, OPUNC01G07860, OPUNC01G09020, OPUNC01G09210, OPUNC01G09460, OPUNC01G10020, OPUNC01G10240, OPUNC01G10400, OPUNC01G10510, OPUNC01G11050, OPUNC01G11130, OPUNC01G11550, OPUNC01G11830, OPUNC01G12070, OPUNC01G12420, OPUNC01G12610, OPUNC01G12780, OPUNC01G13150, OPUNC01G13690, OPUNC01G14080, OPUNC01G14350, OPUNC01G14690, OPUNC01G14710,
OPUNC01G14760, OPUNC01G15440, OPUNC01G15780, OPUNC01G17520, OPUNC01G17810, OPUNC01G17900, OPUNC01G17930, OPUNC01G18110, OPUNC01G18950, OPUNC01G19690, OPUNC01G19890, OPUNC01G19970, OPUNC01G20190, OPUNC01G20290, OPUNC01G20340, OPUNC01G20520, OPUNC01G20600, OPUNC01G21400, OPUNC01G21600, OPUNC01G21660, OPUNC01G21880, OPUNC01G21930, OPUNC01G22010, OPUNC01G22160, OPUNC01G22310,
OPUNC01G24170, OPUNC01G25100, OPUNC01G25830, OPUNC01G26580, OPUNC01G26770, OPUNC01G27290, OPUNC01G27920, OPUNC01G28910, OPUNC01G29010, OPUNC01G29030, OPUNC01G29320, OPUNC01G30370, OPUNC01G30400, OPUNC01G30430, OPUNC01G30660, OPUNC01G30770, OPUNC01G30850, OPUNC01G31030, OPUNC01G31930, OPUNC01G32370, OPUNC01G33310, OPUNC01G33400, OPUNC01G33530, OPUNC01G33540, OPUNC01G33590,
OPUNC01G34820, OPUNC01G35170, OPUNC01G35230, OPUNC01G35620, OPUNC01G35830, OPUNC01G35950, OPUNC01G36360, OPUNC01G37890, OPUNC01G37950, OPUNC01G38510, OPUNC01G38650, OPUNC01G38660, OPUNC01G38990, OPUNC01G39510, OPUNC01G39970, OPUNC01G40020, OPUNC01G40180, OPUNC01G40230, OPUNC01G40640, OPUNC01G40870, OPUNC01G41270, OPUNC01G42110, OPUNC01G42310, OPUNC01G42420, OPUNC01G42430,
OPUNC01G42460, OPUNC01G42710, OPUNC01G43290, OPUNC01G43430, OPUNC01G43720, OPUNC01G44120, OPUNC01G44130, OPUNC01G44170, OPUNC02G00820, OPUNC02G00900, OPUNC02G01250, OPUNC02G01480, OPUNC02G01660, OPUNC02G01790, OPUNC02G02420, OPUNC02G02430, OPUNC02G02560, OPUNC02G02630, OPUNC02G02840, OPUNC02G02910, OPUNC02G02960, OPUNC02G03080, OPUNC02G03380, OPUNC02G03390, OPUNC02G03970,
OPUNC02G04270, OPUNC02G04760, OPUNC02G05440, OPUNC02G05570, OPUNC02G05730, OPUNC02G06610, OPUNC02G07030, OPUNC02G07130, OPUNC02G07300, OPUNC02G08060, OPUNC02G08080, OPUNC02G08400, OPUNC02G08770, OPUNC02G08780, OPUNC02G08840, OPUNC02G09300, OPUNC02G10030, OPUNC02G10270, OPUNC02G10700, OPUNC02G10750, OPUNC02G10850, OPUNC02G11180, OPUNC02G11360, OPUNC02G12040, OPUNC02G12190,
OPUNC02G12290, OPUNC02G12300, OPUNC02G12330, OPUNC02G12670, OPUNC02G12690, OPUNC02G12710, OPUNC02G12830, OPUNC02G12860, OPUNC02G12930, OPUNC02G13000, OPUNC02G13130, OPUNC02G13210, OPUNC02G13390, OPUNC02G13690, OPUNC02G14120, OPUNC02G14290, OPUNC02G14620, OPUNC02G14720, OPUNC02G14760, OPUNC02G15420, OPUNC02G15770, OPUNC02G16990, OPUNC02G17270, OPUNC02G17450, OPUNC02G17580,
OPUNC02G18100, OPUNC02G18790, OPUNC02G18840, OPUNC02G18850, OPUNC02G18900, OPUNC02G18980, OPUNC02G19030, OPUNC02G19560, OPUNC02G19700, OPUNC02G19730, OPUNC02G20340, OPUNC02G20790, OPUNC02G20960, OPUNC02G21350, OPUNC02G22110, OPUNC02G22390, OPUNC02G23360, OPUNC02G24360, OPUNC02G24530, OPUNC02G24550, OPUNC02G25150, OPUNC02G25890, OPUNC02G25900, OPUNC02G26330, OPUNC02G26820,
OPUNC02G27680, OPUNC02G28170, OPUNC02G28210, OPUNC02G28330, OPUNC02G28980, OPUNC02G29760, OPUNC02G30210, OPUNC02G30570, OPUNC02G30940, OPUNC02G31580, OPUNC02G31930, OPUNC02G32590, OPUNC02G33040, OPUNC02G33050, OPUNC02G33120, OPUNC02G33310, OPUNC02G34190, OPUNC02G34230, OPUNC02G35610, OPUNC03G00600, OPUNC03G01200, OPUNC03G01250, OPUNC03G01400, OPUNC03G01440, OPUNC03G01970,
OPUNC03G02040, OPUNC03G02800, OPUNC03G03000, OPUNC03G03070, OPUNC03G03130, OPUNC03G03360, OPUNC03G03370, OPUNC03G03800, OPUNC03G03870, OPUNC03G03990, OPUNC03G04340, OPUNC03G05140, OPUNC03G05970, OPUNC03G05990, OPUNC03G06130, OPUNC03G06140, OPUNC03G07040, OPUNC03G07320, OPUNC03G07570, OPUNC03G07600, OPUNC03G08040, OPUNC03G08130, OPUNC03G08660, OPUNC03G08980, OPUNC03G09510,
OPUNC03G09600, OPUNC03G09880, OPUNC03G10010, OPUNC03G10280, OPUNC03G10630, OPUNC03G11180, OPUNC03G11350, OPUNC03G11360, OPUNC03G11670, OPUNC03G11750, OPUNC03G11820, OPUNC03G12180, OPUNC03G12270, OPUNC03G12510, OPUNC03G12740, OPUNC03G12800, OPUNC03G12830, OPUNC03G12890, OPUNC03G13100, OPUNC03G13820, OPUNC03G13860, OPUNC03G13870, OPUNC03G14100, OPUNC03G14530, OPUNC03G14770,
OPUNC03G15270, OPUNC03G15810, OPUNC03G15840, OPUNC03G16090, OPUNC03G16190, OPUNC03G16390, OPUNC03G17040, OPUNC03G17080, OPUNC03G17240, OPUNC03G17650, OPUNC03G17690, OPUNC03G18400, OPUNC03G18410, OPUNC03G18420, OPUNC03G19150, OPUNC03G19280, OPUNC03G19600, OPUNC03G19850, OPUNC03G20210, OPUNC03G20320, OPUNC03G20940, OPUNC03G21010, OPUNC03G21080, OPUNC03G21520, OPUNC03G21580,
OPUNC03G21800, OPUNC03G21930, OPUNC03G22330, OPUNC03G22420, OPUNC03G22430, OPUNC03G22600, OPUNC03G22960, OPUNC03G24400, OPUNC03G24460, OPUNC03G25090, OPUNC03G25210, OPUNC03G25270, OPUNC03G25940, OPUNC03G26130, OPUNC03G26140, OPUNC03G26650, OPUNC03G26740, OPUNC03G27070, OPUNC03G27250, OPUNC03G27850, OPUNC03G27930, OPUNC03G28860, OPUNC03G29020, OPUNC03G29460, OPUNC03G29680,
OPUNC03G29780, OPUNC03G30200, OPUNC03G31520, OPUNC03G31590, OPUNC03G31850, OPUNC03G32600, OPUNC03G32610, OPUNC03G32680, OPUNC03G32730, OPUNC03G33260, OPUNC03G33270, OPUNC03G33320, OPUNC03G33490, OPUNC03G33890, OPUNC03G34430, OPUNC03G34700, OPUNC03G35040, OPUNC03G35420, OPUNC03G35490, OPUNC03G35840, OPUNC03G36010, OPUNC03G36390, OPUNC03G36540, OPUNC03G36860, OPUNC03G37040,
OPUNC03G37360, OPUNC03G37410, OPUNC03G37580, OPUNC03G38310, OPUNC03G38600, OPUNC03G38850, OPUNC04G00010, OPUNC04G00020, OPUNC04G00380, OPUNC04G00550, OPUNC04G01410, OPUNC04G02850, OPUNC04G02880, OPUNC04G03800, OPUNC04G05350, OPUNC04G05360, OPUNC04G05450, OPUNC04G05480, OPUNC04G05820, OPUNC04G05850, OPUNC04G06260, OPUNC04G06370, OPUNC04G06820, OPUNC04G06930, OPUNC04G06940,
OPUNC04G07530, OPUNC04G07650, OPUNC04G08500, OPUNC04G08780, OPUNC04G08810, OPUNC04G08820, OPUNC04G09030, OPUNC04G09220, OPUNC04G09620, OPUNC04G09970, OPUNC04G10180, OPUNC04G10430, OPUNC04G10620, OPUNC04G10640, OPUNC04G10820, OPUNC04G11020, OPUNC04G11060, OPUNC04G11210, OPUNC04G11530, OPUNC04G11930, OPUNC04G12210, OPUNC04G12440, OPUNC04G13080, OPUNC04G13520, OPUNC04G14020,
OPUNC04G14530, OPUNC04G15450, OPUNC04G15920, OPUNC04G16260, OPUNC04G16310, OPUNC04G16320, OPUNC04G16330, OPUNC04G16640, OPUNC04G16750, OPUNC04G16870, OPUNC04G16920, OPUNC04G17470, OPUNC04G17540, OPUNC04G17750, OPUNC04G18050, OPUNC04G18080, OPUNC04G18170, OPUNC04G18410, OPUNC04G18530, OPUNC04G19350, OPUNC04G19890, OPUNC04G19940, OPUNC04G20000, OPUNC04G20360, OPUNC04G20540,
OPUNC04G21490, OPUNC04G21500, OPUNC04G21930, OPUNC04G22390, OPUNC04G22820, OPUNC04G23460, OPUNC04G23470, OPUNC04G23550, OPUNC04G23650, OPUNC04G24290, OPUNC04G24300, OPUNC04G24720, OPUNC04G25050, OPUNC04G25200, OPUNC04G25590, OPUNC04G26110, OPUNC04G26180, OPUNC04G26220, OPUNC04G26570, OPUNC04G26580, OPUNC04G26640, OPUNC04G26980, OPUNC04G27010, OPUNC04G27300, OPUNC04G27360,
OPUNC04G27410, OPUNC04G27690, OPUNC04G27950, OPUNC04G28500, OPUNC05G00650, OPUNC05G00660, OPUNC05G00730, OPUNC05G01370, OPUNC05G01410, OPUNC05G01530, OPUNC05G01790, OPUNC05G01980, OPUNC05G02000, OPUNC05G02370, OPUNC05G02410, OPUNC05G02920, OPUNC05G02970, OPUNC05G03110, OPUNC05G03160, OPUNC05G03290, OPUNC05G03660, OPUNC05G03890, OPUNC05G04070, OPUNC05G04170, OPUNC05G04570,
OPUNC05G04900, OPUNC05G05360, OPUNC05G05410, OPUNC05G06410, OPUNC05G07440, OPUNC05G07690, OPUNC05G07960, OPUNC05G08730, OPUNC05G09080, OPUNC05G09100, OPUNC05G09180, OPUNC05G09520, OPUNC05G09880, OPUNC05G10000, OPUNC05G10390, OPUNC05G10480, OPUNC05G10650, OPUNC05G10680, OPUNC05G10690, OPUNC05G10830, OPUNC05G10880, OPUNC05G11010, OPUNC05G11110, OPUNC05G11920, OPUNC05G11960,
OPUNC05G12350, OPUNC05G12540, OPUNC05G12560, OPUNC05G13520, OPUNC05G13670, OPUNC05G13830, OPUNC05G13900, OPUNC05G13940, OPUNC05G13960, OPUNC05G14090, OPUNC05G14680, OPUNC05G14690, OPUNC05G15340, OPUNC05G15890, OPUNC05G16250, OPUNC05G16300, OPUNC05G16390, OPUNC05G17320, OPUNC05G17380, OPUNC05G17540, OPUNC05G17710, OPUNC05G17740, OPUNC05G18760, OPUNC05G18790, OPUNC05G19030,
OPUNC05G19200, OPUNC05G19680, OPUNC05G19730, OPUNC05G19800, OPUNC05G19830, OPUNC05G20040, OPUNC05G20230, OPUNC05G20390, OPUNC05G20600, OPUNC05G20800, OPUNC05G20840, OPUNC05G20960, OPUNC05G20970, OPUNC05G20980, OPUNC05G21530, OPUNC05G21620, OPUNC05G21820, OPUNC05G21890, OPUNC05G21950, OPUNC05G22130, OPUNC05G22720, OPUNC05G22810, OPUNC05G22980, OPUNC05G23170, OPUNC05G23280,
OPUNC05G23420, OPUNC05G23570, OPUNC05G23590, OPUNC05G23620, OPUNC05G23660, OPUNC05G23670, OPUNC05G23730, OPUNC05G24010, OPUNC05G24050, OPUNC05G24210, OPUNC05G24270, OPUNC05G24510, OPUNC05G25840, OPUNC06G00080, OPUNC06G00100, OPUNC06G01090, OPUNC06G01740, OPUNC06G02130, OPUNC06G02200, OPUNC06G03210, OPUNC06G03450, OPUNC06G03900, OPUNC06G04450, OPUNC06G04570, OPUNC06G04590,
OPUNC06G05020, OPUNC06G05460, OPUNC06G05910, OPUNC06G06320, OPUNC06G06340, OPUNC06G06500, OPUNC06G07150, OPUNC06G07220, OPUNC06G07740, OPUNC06G07780, OPUNC06G07800, OPUNC06G08000, OPUNC06G08390, OPUNC06G09450, OPUNC06G09520, OPUNC06G09850, OPUNC06G10230, OPUNC06G10410, OPUNC06G10710, OPUNC06G10750, OPUNC06G10790, OPUNC06G11680, OPUNC06G11740, OPUNC06G12310, OPUNC06G12460,
OPUNC06G12600, OPUNC06G12740, OPUNC06G13380, OPUNC06G13450, OPUNC06G13620, OPUNC06G13630, OPUNC06G13660, OPUNC06G14770, OPUNC06G15040, OPUNC06G15050, OPUNC06G15530, OPUNC06G15730, OPUNC06G16230, OPUNC06G16330, OPUNC06G16540, OPUNC06G16550, OPUNC06G16570, OPUNC06G16590, OPUNC06G16690, OPUNC06G17970, OPUNC06G18020, OPUNC06G18380, OPUNC06G18620, OPUNC06G18800, OPUNC06G19530,
OPUNC06G19770, OPUNC06G20630, OPUNC06G20640, OPUNC06G21000, OPUNC06G21040, OPUNC06G21110, OPUNC06G21120, OPUNC06G21460, OPUNC06G21950, OPUNC06G21970, OPUNC06G22320, OPUNC06G22450, OPUNC06G22670, OPUNC06G22750, OPUNC06G22870, OPUNC06G23020, OPUNC06G23030, OPUNC06G23260, OPUNC06G23300, OPUNC06G23380, OPUNC06G23390, OPUNC06G24510, OPUNC06G24530, OPUNC06G24820, OPUNC06G25090,
OPUNC06G25480, OPUNC06G25640, OPUNC07G00180, OPUNC07G00300, OPUNC07G00990, OPUNC07G01070, OPUNC07G01250, OPUNC07G01430, OPUNC07G01830, OPUNC07G01920, OPUNC07G02150, OPUNC07G02220, OPUNC07G02550, OPUNC07G02660, OPUNC07G03050, OPUNC07G03220, OPUNC07G03340, OPUNC07G03570, OPUNC07G03720, OPUNC07G03800, OPUNC07G03980, OPUNC07G04230, OPUNC07G04250, OPUNC07G04650, OPUNC07G04800,
OPUNC07G04960, OPUNC07G04970, OPUNC07G04990, OPUNC07G05340, OPUNC07G06040, OPUNC07G06240, OPUNC07G06500, OPUNC07G08300, OPUNC07G09070, OPUNC07G09160, OPUNC07G09560, OPUNC07G10040, OPUNC07G10350, OPUNC07G11880, OPUNC07G11960, OPUNC07G12110, OPUNC07G12640, OPUNC07G13310, OPUNC07G13420, OPUNC07G13510, OPUNC07G13540, OPUNC07G14000, OPUNC07G14080, OPUNC07G14800, OPUNC07G14820,
OPUNC07G14830, OPUNC07G15600, OPUNC07G15960, OPUNC07G16550, OPUNC07G16680, OPUNC07G16910, OPUNC07G17600, OPUNC07G17620, OPUNC07G18640, OPUNC07G18690, OPUNC07G18710, OPUNC07G18760, OPUNC07G18840, OPUNC07G19010, OPUNC07G19060, OPUNC07G19760, OPUNC07G20100, OPUNC07G20160, OPUNC07G20250, OPUNC07G20410, OPUNC07G21270, OPUNC07G21340, OPUNC07G21350, OPUNC07G21370, OPUNC07G21620,
OPUNC07G21650, OPUNC07G21700, OPUNC07G21730, OPUNC07G21820, OPUNC07G21830, OPUNC07G21880, OPUNC07G22100, OPUNC07G22690, OPUNC07G23060, OPUNC07G23660, OPUNC07G23890, OPUNC07G24510, OPUNC07G24760, OPUNC07G24780, OPUNC07G25740, OPUNC08G00040, OPUNC08G00580, OPUNC08G01090, OPUNC08G01340, OPUNC08G01350, OPUNC08G01730, OPUNC08G01890, OPUNC08G01930, OPUNC08G02220, OPUNC08G02430,
OPUNC08G03540, OPUNC08G03580, OPUNC08G03950, OPUNC08G04150, OPUNC08G04250, OPUNC08G05280, OPUNC08G05540, OPUNC08G06270, OPUNC08G06410, OPUNC08G07340, OPUNC08G07670, OPUNC08G07750, OPUNC08G07790, OPUNC08G07820, OPUNC08G07850, OPUNC08G08110, OPUNC08G08290, OPUNC08G08320, OPUNC08G08330, OPUNC08G08520, OPUNC08G08560, OPUNC08G08570, OPUNC08G08840, OPUNC08G10410, OPUNC08G10540,
OPUNC08G10630, OPUNC08G10660, OPUNC08G10910, OPUNC08G11200, OPUNC08G11400, OPUNC08G11950, OPUNC08G12110, OPUNC08G12740, OPUNC08G12830, OPUNC08G12860, OPUNC08G13470, OPUNC08G13580, OPUNC08G13800, OPUNC08G14040, OPUNC08G14650, OPUNC08G15460, OPUNC08G15580, OPUNC08G15610, OPUNC08G15760, OPUNC08G15900, OPUNC08G16180, OPUNC08G16420, OPUNC08G16900, OPUNC08G16910, OPUNC08G16980,
OPUNC08G17210, OPUNC08G17700, OPUNC08G17770, OPUNC08G18130, OPUNC08G18160, OPUNC08G18370, OPUNC08G18410, OPUNC08G18450, OPUNC08G18680, OPUNC08G18760, OPUNC08G18800, OPUNC08G19190, OPUNC08G19230, OPUNC08G20290, OPUNC08G20380, OPUNC08G20470, OPUNC08G20680, OPUNC08G20710, OPUNC08G20850, OPUNC08G21210, OPUNC08G21280, OPUNC08G21480, OPUNC08G21840, OPUNC09G00340, OPUNC09G01370,
OPUNC09G01540, OPUNC09G03130, OPUNC09G03460, OPUNC09G03500, OPUNC09G03730, OPUNC09G04570, OPUNC09G05150, OPUNC09G05310, OPUNC09G05810, OPUNC09G06120, OPUNC09G06240, OPUNC09G06420, OPUNC09G06490, OPUNC09G06590, OPUNC09G06770, OPUNC09G07150, OPUNC09G07920, OPUNC09G07930, OPUNC09G07950, OPUNC09G08170, OPUNC09G08350, OPUNC09G08630, OPUNC09G09010, OPUNC09G09470, OPUNC09G09640,
OPUNC09G09930, OPUNC09G10120, OPUNC09G10140, OPUNC09G10160, OPUNC09G11150, OPUNC09G11590, OPUNC09G12660, OPUNC09G12830, OPUNC09G12920, OPUNC09G13070, OPUNC09G13670, OPUNC09G14500, OPUNC09G14510, OPUNC09G14590, OPUNC09G14700, OPUNC09G15000, OPUNC09G15310, OPUNC09G15530, OPUNC09G15870, OPUNC09G16360, OPUNC09G16560, OPUNC09G16600, OPUNC09G17310, OPUNC09G17370, OPUNC09G17580,
OPUNC09G17610, OPUNC09G17750, OPUNC09G18050, OPUNC09G18070, OPUNC09G18790, OPUNC10G00050, OPUNC10G00800, OPUNC10G01640, OPUNC10G01890, OPUNC10G02290, OPUNC10G02640, OPUNC10G03160, OPUNC10G03560, OPUNC10G03910, OPUNC10G04140, OPUNC10G04560, OPUNC10G05180, OPUNC10G05470, OPUNC10G06760, OPUNC10G06790, OPUNC10G07280, OPUNC10G07380, OPUNC10G07400, OPUNC10G08010, OPUNC10G08040,
OPUNC10G08370, OPUNC10G08750, OPUNC10G08930, OPUNC10G08960, OPUNC10G08970, OPUNC10G09210, OPUNC10G09490, OPUNC10G09550, OPUNC10G09790, OPUNC10G09970, OPUNC10G10720, OPUNC10G10730, OPUNC10G10840, OPUNC10G12220, OPUNC10G12230, OPUNC10G12310, OPUNC10G12320, OPUNC10G12330, OPUNC10G12700, OPUNC10G13700, OPUNC10G13740, OPUNC10G13770, OPUNC10G13960, OPUNC10G14030, OPUNC10G14350,
OPUNC10G14360, OPUNC10G15460, OPUNC10G15680, OPUNC10G15770, OPUNC10G15780, OPUNC10G16040, OPUNC10G16630, OPUNC10G17050, OPUNC10G17150, OPUNC10G17780, OPUNC10G17790, OPUNC11G00460, OPUNC11G01350, OPUNC11G01950, OPUNC11G01970, OPUNC11G02060, OPUNC11G02280, OPUNC11G02390, OPUNC11G02600, OPUNC11G02790, OPUNC11G02960, OPUNC11G02980, OPUNC11G03240, OPUNC11G03350, OPUNC11G03390,
OPUNC11G03480, OPUNC11G03840, OPUNC11G04060, OPUNC11G04660, OPUNC11G05550, OPUNC11G05580, OPUNC11G05820, OPUNC11G05870, OPUNC11G05880, OPUNC11G05890, OPUNC11G06780, OPUNC11G06920, OPUNC11G06940, OPUNC11G07030, OPUNC11G07300, OPUNC11G07370, OPUNC11G07490, OPUNC11G07500, OPUNC11G07560, OPUNC11G07570, OPUNC11G07640, OPUNC11G07810, OPUNC11G08020, OPUNC11G08250, OPUNC11G08860,
OPUNC11G09060, OPUNC11G09380, OPUNC11G09500, OPUNC11G09590, OPUNC11G09750, OPUNC11G09800, OPUNC11G09820, OPUNC11G11550, OPUNC11G11650, OPUNC11G12580, OPUNC11G12700, OPUNC11G12790, OPUNC11G12800, OPUNC11G12900, OPUNC11G13080, OPUNC11G13110, OPUNC11G13590, OPUNC11G14390, OPUNC11G14410, OPUNC11G14480, OPUNC11G14720, OPUNC11G14940, OPUNC11G15280, OPUNC11G15330, OPUNC11G15630,
OPUNC11G15720, OPUNC11G15750, OPUNC11G15980, OPUNC11G15990, OPUNC11G16340, OPUNC11G16530, OPUNC11G17070, OPUNC11G17510, OPUNC11G17580, OPUNC11G18020, OPUNC11G18260, OPUNC11G18690, OPUNC11G19010, OPUNC11G19420, OPUNC11G19510, OPUNC11G20200, OPUNC12G00410, OPUNC12G00500, OPUNC12G01220, OPUNC12G01230, OPUNC12G01240, OPUNC12G01410, OPUNC12G01700, OPUNC12G02500, OPUNC12G02640,
OPUNC12G02940, OPUNC12G03420, OPUNC12G03740, OPUNC12G03750, OPUNC12G04100, OPUNC12G04440, OPUNC12G04530, OPUNC12G04830, OPUNC12G04870, OPUNC12G04900, OPUNC12G05040, OPUNC12G05430, OPUNC12G05710, OPUNC12G05980, OPUNC12G06290, OPUNC12G06420, OPUNC12G07340, OPUNC12G07730, OPUNC12G07800, OPUNC12G09130, OPUNC12G09360, OPUNC12G09480, OPUNC12G09630, OPUNC12G09810, OPUNC12G11110,
OPUNC12G11240, OPUNC12G11550, OPUNC12G12000, OPUNC12G12010, OPUNC12G12170, OPUNC12G12690, OPUNC12G12940, OPUNC12G13290, OPUNC12G13870, OPUNC12G13930, OPUNC12G14100, OPUNC12G14330, OPUNC12G14700, OPUNC12G15130, OPUNC12G15140, OPUNC12G15540, OPUNC12G15850, OPUNC12G16000, OPUNC12G16220, OPUNC12G16320, OPUNC12G16960, OPUNC12G17020, OPUNC12G17040, OPUNC12G17100, OPUNC12G17140,
OPUNC12G17370, OPUNC12G18300, OPUNC12G18640, OP_Ba0089L24.36, OP_Ba0089L24.41, PFP-ALPHA, TOP6A
